# Multi-process regulation > phosphatidylinositol and inositol phosphate system > biosynthesis > inositol phosphate kinase activities > bifunctional inositol pyrophosphate kinase and phosphatase (VIP)

Organism: Hordeum vulgare
Source: MapMan bin assignment (PLAZA 5.0)

Genes assigned to this bin (2):
- Horvu_MOREX_3H01G461200
- Horvu_MOREX_4H01G028900

Identifier: 27.5.1.5.5
Parent bin: Multi-process regulation > phosphatidylinositol and inositol phosphate system > biosynthesis > inositol phosphate kinase activities
